# Adipocytokine signaling pathway - Agelaius tricolor (tricolored blackbird)
KEGG pathway atrc04920
Organism: Agelaius tricolor (tricolored blackbird) (Eukaryotes > Animals > Birds > Passeriformes)
The steps and any description are KEGG's general ones. This genome's genes are matched to them by orthology.
Only part of this genome's gene assignments is listed here.
Class: Organismal Systems > Endocrine system

Interactions and regulation (reference wiring, genes placed by orthology):
  Key: -> activation, -| inhibition, => induced expression, =| repressed expression, --- binding, -+- dissociation, ..> indirect effect, -/- lost interaction, ... state change.
  139586853 [TNF] -> TNFRSF1A; 139600667 [TNFRSF1B]
  TNFRSF1A -> TRADD
  TRADD -> TRAF2
  TRAF2 -> MTOR; MAPK10/MAPK8/MAPK9; CHUK/IKBKB/IKBKG (indirect effect)
  MTOR -| IRS1/IRS2/IRS4
  CHUK/IKBKB/IKBKG phosphorylates NFKBIA
  CHUK/IKBKB/IKBKG -| IRS1/IRS2/IRS4 (phosphorylation)
  MAPK10/MAPK8/MAPK9 -| IRS1/IRS2/IRS4 (phosphorylation)
  139600667 [TNFRSF1B] -> TRAF2
  NFKB1/RELA -+- NFKBIA
  NFKB1/RELA => SOCS3
  SOCS3 -| IRS1/IRS2/IRS4; LEPR; JAK2
  LEPR -> JAK2
  LEPR -> PPARA; STK11 (indirect effect)
  JAK2 -> STAT3; PTPN11 (phosphorylation)
  STAT3 => SOCS3; POMC; CPT1A/CPT1B
  STAT3 =| PPARGC1A; AGRP; NPY
  CPT1A/CPT1B is linked to ACSL1 group (ACSL1, ACSL3, ACSL4, ACSL6, ACSL5, ACSBG1, ACSBG2) via Acyl-CoA
  ACSL1 group is linked to Fatty acid (relation type not given)
  PPARA => CPT1A/CPT1B
  PPARA is linked to Long-chain fatty acid (relation type not given)
  STK11 -> PRKAA1 group (PRKAA1, PRKAA2, PRKAB2, PRKAB1, PRKAG2, PRKAG3, PRKAG1, 139598919 [PRKAA]) (phosphorylation)
  PRKAA1 group -> SLC2A1 (indirect effect)
  PRKAA1 group -| PCK1; G6PC2/G6PC3/G6PC1 (indirect effect)
  PRKAA1 group -| ACACB (phosphorylation)
  ACACB is linked to CPT1A/CPT1B via Malonyl-CoA
  PRKCQ -> CHUK/IKBKB/IKBKG; MAPK10/MAPK8/MAPK9
  PRKCQ is linked to Diacylglycerol (relation type not given)
  AKT2/AKT1/AKT3 is linked to N-Acylsphingosine (relation type not given)
  CD36 is linked to Fatty acid (relation type not given)
  LEP -> LEPR
  139594664 [ADIPOQ] -> ADIPOR2/ADIPOR1
  ADIPOR2/ADIPOR1 -> PPARA (indirect effect)
  ADIPOR2/ADIPOR1 --- APPL1
  Calcium cation -> CAMKK2
  CAMKK2 -> PRKAA1 group (phosphorylation)
  RXRA/RXRG/139587057 [RXRB] is linked to 9-cis-Retinoic acid (relation type not given)

Genes:
  G6PC2 (139593710): glucose-6-phosphatase [K01084; EC 3.1.3.9]
  G6PC3 (139601721): glucose-6-phosphatase [K01084; EC 3.1.3.9]
  G6PC1 (139601834): glucose-6-phosphatase [K01084; EC 3.1.3.9]
  PCK1 (139599537): phosphoenolpyruvate carboxykinase (GTP) [K01596; EC 4.1.1.32]
  ACSL1 (139592392): long-chain-fatty-acid---CoA ligase [K01897; EC 6.2.1.3]
  ACSL3 (139594879): long-chain-fatty-acid---CoA ligase [K01897; EC 6.2.1.3]
  ACSL4 (139597301): long-chain-fatty-acid---CoA ligase [K01897; EC 6.2.1.3]
  ACSL6 (139597651): long-chain-fatty-acid---CoA ligase [K01897; EC 6.2.1.3]
  ACSL5 (139599188): long-chain-fatty-acid---CoA ligase [K01897; EC 6.2.1.3]
  ACACB (139598613): acetyl-CoA carboxylase / biotin carboxylase 2 [K01946; EC 6.4.1.2, 6.3.4.14, 2.1.3.15]
  NFKB1 (139592250): nuclear factor NF-kappa-B p105 subunit isoform X1 [K02580]
  139586853: tumor necrosis factor superfamily, member 2 [K03156]
  TNFRSF1A (139592886): tumor necrosis factor receptor superfamily member 1A [K03158]
  TRADD (139596307): tumor necrosis factor receptor type 1-associated DEATH domain protein [K03171]
  TRAF2 (139603169): TNF receptor-associated factor 2 isoform X1 [K03173; EC 2.3.2.27]
  MAPK10 (139592107): mitogen-activated protein kinase 10 isoform X1 [K04440; EC 2.7.11.24]
  MAPK8 (139595591): mitogen-activated protein kinase 8 isoform X1 [K04440; EC 2.7.11.24]
  MAPK9 (139597702): mitogen-activated protein kinase 9 isoform X1 [K04440; EC 2.7.11.24]
  JAK2 (139589051): Janus kinase 2 [K04447; EC 2.7.10.2]
  AKT2 (139585797): RAC-beta serine/threonine-protein kinase [K04456; EC 2.7.11.1]
  AKT1 (139589718): RAC-alpha serine/threonine-protein kinase isoform X1 [K04456; EC 2.7.11.1]
  AKT3 (139590967): RAC-gamma serine/threonine-protein kinase [K04456; EC 2.7.11.1]
  CHUK (139595416): inhibitor of nuclear factor kappa-B kinase subunit alpha [K04467; EC 2.7.11.10]
  STAT3 (139601768): signal transducer and activator of transcription 3 [K04692]
  SOCS3 (139601879): suppressor of cytokine signaling 3 [K04696]
  NFKBIA (139589958): NF-kappa-B inhibitor alpha [K04734]
  RELA (139586434): transcription factor p65 isoform X1 [K04735]
  LEPR (139594581): leptin receptor [K05062]
  139600667: tumor necrosis factor receptor superfamily member 1B [K05141]
  POMC (139586707): proopiomelanocortin [K05228]
  AGRP (139596354): agouti related protein [K05231]
  NPY (139591066): neuropeptide Y [K05232]
  LEP (139585636): leptin [K05424]
  CD36 (139588523): CD36 antigen [K06259]
  IRS2 (139591691): insulin receptor substrate 2 [K07187]
  IRS4 (139597300): insulin receptor substrate 2 [K07187]
  PRKAA1 (139589249): 5'-AMP-activated protein kinase, catalytic alpha subunit [K07198; EC 2.7.11.31]
  PRKAA2 (139594550): 5'-AMP-activated protein kinase, catalytic alpha subunit [K07198; EC 2.7.11.31]
  139598919: 5'-AMP-activated protein kinase, catalytic alpha subunit [K07198; EC 2.7.11.31]
  PRKAB2 (139594110): 5'-AMP-activated protein kinase, regulatory beta subunit [K07199]
  PRKAB1 (139598741): 5'-AMP-activated protein kinase, regulatory beta subunit [K07199]
  PRKAG2 (139590801): 5'-AMP-activated protein kinase, regulatory gamma subunit [K07200]
  PRKAG3 (139593785): 5'-AMP-activated protein kinase, regulatory gamma subunit [K07200]
  PRKAG1 (139604825): 5'-AMP-activated protein kinase, regulatory gamma subunit [K07200]
  PPARGC1A (139592551): alpha peroxisome proliferator-activated receptor gamma coactivator 1-alpha [K07202]
  MTOR (139600534): serine/threonine-protein kinase mTOR [K07203; EC 2.7.11.1]
  IKBKB (139603809): inhibitor of nuclear factor kappa-B kinase subunit beta [K07209; EC 2.7.11.10]
  IKBKG (139586234): NF-kappa-B essential modulator [K07210]
  PTPN11 (139598597): tyrosine-protein phosphatase non-receptor type 11 [K07293; EC 3.1.3.48]
  PPARA (139587755): peroxisome proliferator-activated receptor alpha [K07294]
  139594664: adiponectin-like [K07296]
  ADIPOR2 (139587717): adiponectin receptor [K07297]
  ADIPOR1 (139601111): adiponectin receptor [K07297]
  STK11 (139602152): serine/threonine-protein kinase 11 [K07298; EC 2.7.11.1]
  SLC2A1 (139600629): MFS transporter, SP family, solute carrier family 2 (facilitated glucose transporter), member 1 [K07299]
  CAMKK2 (139598541): calcium/calmodulin-dependent protein kinase kinase 2 [K07359; EC 2.7.11.17]
  RXRA (139603244): retinoid X receptor alpha [K08524]
  139587057: retinoid X receptor beta [K08525]
  RXRG (139594126): retinoid X receptor gamma [K08526]
  APPL1 (139595914): DCC-interacting protein 13 alpha [K08733]
  CPT1A (139590249): carnitine O-palmitoyltransferase 1, liver isoform [K08765; EC 2.3.1.21]
  ACSBG1 (139596944): long-chain-fatty-acid---CoA ligase [K15013; EC 6.2.1.3]
  ACSBG2 (139602203): long-chain-fatty-acid---CoA ligase [K15013; EC 6.2.1.3]
  IRS1 (139594898): insulin receptor substrate 1 [K16172]
  PRKCQ (139588577): novel protein kinase C theta type [K18052; EC 2.7.11.13]
  CPT1B (139585650): carnitine O-palmitoyltransferase 1, muscle isoform [K19523; EC 2.3.1.21]
